Gut microbiome atlas model msp_0794: Tyrosine metabolism
Organism: Slackia isoflavoniconvertens (metagenomic species pangenome msp_0794)
4 reactions.
The model file names no subsystems; reactions are grouped by the subsystem or pathway that their identifiers have in BiGG, VMH, KEGG or MetaCyc, so a group may be only a fragment of its pathway.

reaction | equation | compartment | EC | gene rule | PMID
4-Hydroxyphenylacetate:CoA ligase (AMP-forming) | ATP + CoA + H+ + 4-Hydroxyphenylacetate → PPi + AMP + 4-Hydroxyphenylacetyl-CoA | cytosol | 6.2.1.30, 6.2.1.- | - | -
5-carboxymethyl-2-hydroxymuconic-semialdehyde:NAD+ oxidoreductase | H2O + NAD + 5-Carboxymethyl-2-hydroxymuconic semialdehyde → NADH + 2 H+ + 5-Carboxymethyl-2-hydroxymuconate | cytosol | 1.2.1.45, 1.2.1.60 | - | -
5-Carboxymethyl-2-hydroxymuconic-semialdehyde:NADP+ oxidoreductase | H2O + NADP + 5-Carboxymethyl-2-hydroxymuconic semialdehyde → NADPH + 2 H+ + 5-Carboxymethyl-2-hydroxymuconate | cytosol | 1.2.1.45 | - | -
3,4-Dihydroxyphenylethyleneglycol:NAD+ oxidoreductase | NADH + H+ + 3,4-Dihydroxymandelaldehyde → NAD + 3,4-Dihydroxyphenylethyleneglycol | cytosol | 1.1.1.1 | - | -